A KEGG organism pathway
Organism: Bacillus safensis (Prokaryotes > Bacteria > Bacilli > Bacillus)
Derived from the reference map by orthology, which does not show that the pathway is active here.

## Reaction sequence 1 (genes listed for only part of it)
(1) L-Glutamate => 4-Aminobutanoate. Reaction R00261. No gene is listed for this step.
(2) 4-Aminobutanoate <=> Succinate semialdehyde. 4-Aminobutanoate + 2-Oxoglutarate <=> Succinate semialdehyde + L-Glutamate (R01648, EC 2.6.1.19). Catalysed by 4-aminobutyrate aminotransferase / (S)-3-amino-2-methylpropionate transaminase / 5-aminovalerate transaminase: BSL056_02115.
(3) Succinate semialdehyde => Succinate. Succinate semialdehyde + NAD+ + H2O <=> Succinate + NADH + H+ (R00713, EC 1.2.1.16). Catalysed by succinate-semialdehyde dehydrogenase / glutarate-semialdehyde dehydrogenase: gabD (BSL056_02125). Alternatively: Succinate semialdehyde + NADP+ + H2O <=> Succinate + NADPH + H+ (R00714, EC 1.2.1.16, 1.2.1.79). Catalysed by succinate-semialdehyde dehydrogenase / glutarate-semialdehyde dehydrogenase: gabD.

## Further reactions
Acetyl-CoA <=> Acetoacetyl-CoA. 2 Acetyl-CoA <=> CoA + Acetoacetyl-CoA (R00238, EC 2.3.1.9). Catalysed by acetyl-CoA C-acetyltransferase: BSL056_13040.
(S)-3-Hydroxy-3-methylglutaryl-CoA => Acetoacetate + Acetyl-CoA. (S)-3-Hydroxy-3-methylglutaryl-CoA <=> Acetyl-CoA + Acetoacetate (R01360, EC 4.1.3.4). Catalysed by hydroxymethylglutaryl-CoA lyase: BSL056_10065.
Acetoacetyl-CoA <=> Acetoacetate. Acetoacetyl-CoA + Acetate <=> Acetoacetate + Acetyl-CoA (R01359, EC 2.8.3.8). Catalysed by acetate CoA/acetoacetate CoA-transferase alpha subunit: BSL056_03235; acetate CoA/acetoacetate CoA-transferase beta subunit: BSL056_03240.
Succinate <=> Fumarate. Quinone + Succinate <=> Hydroquinone + Fumarate (R02164, EC 1.3.5.1). Catalysed by succinate dehydrogenase flavoprotein subunit: BSL056_14225; succinate dehydrogenase iron-sulfur subunit: BSL056_14220; succinate dehydrogenase cytochrome b subunit: BSL056_14230.
(R)-Malate <=> Pyruvate. (R)-Malate + NAD+ <=> Pyruvate + CO2 + NADH + H+ (R00215, EC 1.1.1.83). Catalysed by tartrate dehydrogenase/decarboxylase / D-malate dehydrogenase: BSL056_02310.
Pyruvate => (S)-2-Acetolactate. (S)-2-Acetolactate + CO2 <=> 2 Pyruvate (R00226, EC 2.2.1.6). Catalysed by acetolactate synthase I/II/III large subunit: BSL056_13795, BSL056_18060, BSL056_01760; acetolactate synthase I/III small subunit: BSL056_13790.
(S)-2-Acetolactate => (R)-Acetoin. (S)-2-Acetolactate <=> (R)-Acetoin + CO2 (R02948, EC 4.1.1.5). Catalysed by acetolactate decarboxylase: BSL056_18065.
(R)-Acetoin <=> (R,R)-Butane-2,3-diol. (R,R)-Butane-2,3-diol + NAD+ <=> (R)-Acetoin + NADH + H+ (R02946, EC 1.1.1.4). Catalysed by (R,R)-butanediol dehydrogenase / meso-butanediol dehydrogenase / diacetyl reductase: BSL056_12905.
Diacetyl => (R)-Acetoin. (R)-Acetoin + NAD+ <=> Diacetyl + NADH + H+ (R02855, EC 1.1.1.303). Catalysed by (R,R)-butanediol dehydrogenase / meso-butanediol dehydrogenase / diacetyl reductase: BSL056_12905.
Butanoyl-CoA <=> Butanoylphosphate. Butanoyl-CoA + Orthophosphate <=> CoA + Butanoylphosphate (R01174, EC 2.3.1.19). Catalysed by phosphate butyryltransferase: BSL056_11930.
Butanoyl-CoA <=> Butanoic acid. Butanoyl-CoA + Acetate <=> Butanoic acid + Acetyl-CoA (R01179, EC 2.8.3.8). Catalysed by acetate CoA/acetoacetate CoA-transferase alpha subunit: BSL056_03235; acetate CoA/acetoacetate CoA-transferase beta subunit: BSL056_03240.
Butanoic acid <=> Butanoylphosphate. ATP + Butanoic acid <=> ADP + Butanoylphosphate (R01688, EC 2.7.2.7). Catalysed by butyrate kinase: BSL056_11920.
Crotonoyl-CoA <=> (S)-3-Hydroxybutanoyl-CoA. (S)-3-Hydroxybutanoyl-CoA <=> Crotonoyl-CoA + H2O (R03026, EC 4.2.1.150). Catalysed by short-chain-enoyl-CoA hydratase: BSL056_10060.
(S)-3-Hydroxybutanoyl-CoA <=> Acetoacetyl-CoA. (S)-3-Hydroxybutanoyl-CoA + NAD+ <=> Acetoacetyl-CoA + NADH + H+ (R01975, EC 1.1.1.35). Catalysed by 3-hydroxyacyl-CoA dehydrogenase: BSL056_16515.
(S)-3-Hydroxybutanoyl-CoA <=> Acetoacetyl-CoA. (S)-3-Hydroxybutanoyl-CoA + NADP+ <=> Acetoacetyl-CoA + NADPH + H+ (R01976, EC 1.1.1.157). Catalysed by 3-hydroxybutyryl-CoA dehydrogenase: BSL056_18475.
meso-2,3-Butanediol <=> (S)-Acetoin. meso-2,3-Butanediol + NAD+ <=> (S)-Acetoin + NADH + H+ (R10504, EC 1.1.1.-). Catalysed by (R,R)-butanediol dehydrogenase / meso-butanediol dehydrogenase / diacetyl reductase: BSL056_12905.

## Compounds on the reference map, across all species
Pyruvate; Acetyl-CoA; L-Glutamate; 2-Oxoglutarate; Succinate; Succinyl-CoA; Fumarate; Methanol; Butanoyl-CoA; Acetoacetate; Acetone; Succinate semialdehyde; Butanoic acid; Acetoacetyl-CoA; 4-Aminobutanoate; (S)-3-Hydroxy-3-methylglutaryl-CoA; (R)-Malate; Diacetyl; (R)-Acetoin; Crotonoyl-CoA; 4-Hydroxybutanoic acid; (R)-3-Hydroxybutanoate; (S)-3-Hydroxybutanoyl-CoA; Maleic acid; Butanal; (S)-Acetoin; Propan-2-ol; Vinylacetyl-CoA; Glutaconyl-1-CoA; Butanoylphosphate; 2-Hydroxyglutarate; (R,R)-Butane-2,3-diol; (S,S)-Butane-2,3-diol; 2-Hydroxyglutaryl-CoA; (R)-3-Hydroxybutanoyl-CoA; (R)-3-((R)-3-Hydroxybutanoyloxy)butanoate; (S)-2-Acetolactate; 1-Butanol; Poly-beta-hydroxybutyrate; 3-Butynoate; 3-Butyn-1-al; 3-Butyn-1-ol; 4-Hydroxybutyryl-CoA; Methyl acetate; meso-2,3-Butanediol; Propane; Butane

Name of this pathway: Butanoate metabolism - Bacillus safensis
KEGG pathway bsaf00650
Class: Metabolism > Carbohydrate metabolism

## Related pathways
Glycolysis / Gluconeogenesis; Citrate cycle (TCA cycle); Alanine, aspartate and glutamate metabolism; Arginine and proline metabolism; Pyruvate metabolism; Vitamin B6 metabolism
